Alginate biosynthesis in Providencia sneebia DSM 19967

Class: Glycan biosynthesis. Proteins placed by automatic annotation (unreviewed entries).

Other members. Genes: OO7_16018 (K8WA63)
